MapMan bin: Polyamine metabolism > putrescine biosynthesis > plastidial/nuclear pathway > N-carbamoylputrescine amidohydrolase
Species: Arabidopsis thaliana
Database: MapMan bin assignment (PLAZA 5.0)
Identifier: 8.1.1.3
Parent bin: Polyamine metabolism > putrescine biosynthesis > plastidial/nuclear pathway

Genes assigned to this bin (1):
- NLP1 (nitrilase-like protein 1)
